Organism: Lactobacillus xujianguonis. Proteins placed by automatic annotation (unreviewed entries).

Sub-pathway: AMP from ADP
Step 1 of 1: adenylate kinase (EC 2.7.4.3). Genes: adk (EJK17_05515, A0A437SV84)
  AMP + ATP = 2 ADP [RHEA:12973]

Sub-pathway: AMP from adenine
Step 1 of 1: adenine phosphoribosyltransferase (EC 2.4.2.7). Genes: apt (EJK17_00870, A0A437SXG4)
  AMP + diphosphate = 5-phospho-alpha-D-ribose 1-diphosphate + adenine [RHEA:16609]

Pathway: AMP biosynthesis via salvage pathway (purine metabolism) in Lactobacillus xujianguonis.
